A KEGG organism pathway
Organism: Halanaerobium praevalens (Prokaryotes > Bacteria > Clostridia > Halanaerobium)
Projected from a reference pathway through KEGG orthologs, so not all of it need apply to this organism.

[Genes]
* Hprae_0685: single-stranded-DNA-specific exonuclease RecJ [K07462; EC 3.1.-.-]
* Hprae_1603: single-stranded-DNA-specific exonuclease RecJ [K07462; EC 3.1.-.-]
* Hprae_2094: single-strand binding protein [K03111]
* Hprae_0004: DNA replication and repair protein RecF [K03629]
* Hprae_0665: DNA repair protein RecO [K03584]
* Hprae_2020: DNA replication and repair protein RecR [K06187]
* Hprae_1006: RecA protein [K03553]
* Hprae_1471: DNA polymerase I [K02335; EC 2.7.7.7]
* Hprae_0676: Holliday junction DNA helicase RuvA [K03550]
* Hprae_0677: Holliday junction DNA helicase subunit RuvB [K03551; EC 5.6.2.4]
* Hprae_0675: crossover junction endodeoxyribonuclease RuvC [K01159; EC 3.1.21.10]
* Hprae_0761: ATP-dependent DNA helicase RecG [K03655; EC 5.6.2.4]
* Hprae_1579: DNA polymerase III, alpha subunit [K02337; EC 2.7.7.7]
* Hprae_0954: DNA polymerase III catalytic subunit, PolC type [K03763; EC 2.7.7.7]
* Hprae_0002: DNA polymerase III, beta subunit [K02338; EC 2.7.7.7]
* Hprae_2022: DNA polymerase III, subunits gamma and tau [K02343; EC 2.7.7.7]
* Hprae_0640: DNA polymerase III, delta subunit [K02340; EC 2.7.7.7]
* Hprae_2015: DNA polymerase III, delta prime subunit [K02341; EC 2.7.7.7]
* Hprae_0746: primosomal protein N' [K04066; EC 5.6.2.4]

Name of this pathway: Homologous recombination - Halanaerobium praevalens
KEGG pathway hpk03440
Class: Genetic Information Processing > Replication and repair

Homologous recombination (HR) is essential for the accurate repair of DNA double-strand breaks (DSBs), potentially lethal lesions. HR takes place in the late S-G2 phase of the cell cycle and involves the generation of a single-stranded region of DNA, followed by strand invasion, formation of a Holliday junction, DNA synthesis using the intact strand as a template, branch migration and resolution. It is investigated that RecA/Rad51 family proteins play a central role. The breast cancer susceptibility protein Brca2 and the RecQ helicase BLM (Bloom syndrome mutated) are tumor suppressors that maintain genome integrity, at least in part, through HR.
